Glutamine biosynthesis in Ottowia oryzae KADR8-3

Genome GCF_003008535.1 (Betaproteobacteria); 6 of 6 orthologous groups present.

- GdhA, Glutamate dehydrogenase (COG0334; EC 1.4.1.2;EC 1.4.1.4): C6570_RS03075 (WP_106701909.1, 445 aa), C6570_RS17655 (WP_106704384.1, 447 aa)
- GlnA, Glutamine synthetase (COG0174; EC 6.3.1.2): C6570_RS15305 (WP_106703981.1, 471 aa)
- GltB1, Glutamate synthase domain 1 (COG0067; EC 1.4.1.13): C6570_RS17775 (WP_106704795.1, 1592 aa)
- GltB2, Glutamate synthase domain 2 (COG0069; EC 1.4.1.13): C6570_RS17775 (WP_106704795.1, 1592 aa)
- GltB3, Glutamate synthase domain 3 (COG0070; EC 1.4.1.13): C6570_RS17775 (WP_106704795.1, 1592 aa)
- GltD, NADPH-dependent glutamate synthase small chain (COG0493; EC 1.4.1.13): C6570_RS17765 (WP_106704405.1, 493 aa)
